Organism: Lotus japonicus
Source: MapMan bin assignment (MapMan store resource 543)

Genes assigned to this bin (2):
- lotjagi5g1v0089100
- lotjagi1g1v0714200

MapMan bin: Amino acid metabolism > amino acid degradation > threonine > threonine dehydratase
Identifier: 4.6.5.2
Parent bin: Amino acid metabolism > amino acid degradation > threonine
